Organism: Pontiella desulfatans. Proteins placed by automatic annotation (unreviewed entries).

Member: thymidylate synthase (EC 2.1.1.45). Genes: thyA (PDESU_05682, A0A6C2UBU1)
  dUMP + (6R)-5,10-methylene-5,6,7,8-tetrahydrofolate = 7,8-dihydrofolate + dTMP [RHEA:12104]

Pathway: dTTP biosynthesis (pyrimidine metabolism) in Pontiella desulfatans.
